MapMan bin: External stimuli response > damage > elicitor peptide precursor (proPEP)
Species: Trochodendron aralioides
Database: MapMan bin assignment (PLAZA 5.0)
Identifier: 26.8.1
Parent bin: External stimuli response > damage

Genes assigned to this bin (3):
- TAR376G1155
- TAR628G0188
- TAR520G0001
